Pantothenate and CoA biosynthesis - Pseudomonas sessilinigenes
KEGG pathway psep00770
Organism: Pseudomonas sessilinigenes (Prokaryotes > Bacteria > other Gammaproteobacteria > Pseudomonas)
Genes are placed on KEGG's reference pathway by orthology. The organism may not use every step.
Class: Metabolism > Metabolism of cofactors and vitamins

Coenzyme A biosynthesis, pantothenate => CoA (module M00120, complete in this genome)
1) Pantothenate => D-4'-Phosphopantothenate. ATP + Pantothenate <=> ADP + D-4'-Phosphopantothenate (R03018, EC 2.7.1.33). Catalysed by type I pantothenate kinase: C4K39_3730.
2) D-4'-Phosphopantothenate => (R)-4'-Phosphopantothenoyl-L-cysteine. CTP + D-4'-Phosphopantothenate + L-Cysteine <=> CMP + Diphosphate + (R)-4'-Phosphopantothenoyl-L-cysteine (R04231, EC 6.3.2.5). Catalysed by phosphopantothenoylcysteine decarboxylase / phosphopantothenate---cysteine ligase: C4K39_3610.
3) (R)-4'-Phosphopantothenoyl-L-cysteine => Pantetheine 4'-phosphate. (R)-4'-Phosphopantothenoyl-L-cysteine <=> Pantetheine 4'-phosphate + CO2 (R03269, EC 4.1.1.36). Catalysed by phosphopantothenoylcysteine decarboxylase / phosphopantothenate---cysteine ligase: C4K39_3610.
4) Pantetheine 4'-phosphate <=> Dephospho-CoA. ATP + Pantetheine 4'-phosphate <=> Diphosphate + Dephospho-CoA (R03035, EC 2.7.7.3). Catalysed by pantetheine-phosphate adenylyltransferase: C4K39_3796.
5) Dephospho-CoA => CoA. ATP + Dephospho-CoA <=> ADP + CoA (R00130, EC 2.7.1.24). Catalysed by dephospho-CoA kinase: C4K39_4364.

Pyrimidine degradation, uracil => beta-alanine, thymine => 3-aminoisobutanoate (module M00046, complete in this genome)
1) Uracil <=> 5,6-Dihydrouracil. 5,6-Dihydrouracil + NAD+ <=> Uracil + NADH + H+ (R00977, EC 1.3.1.1). Catalysed by dihydropyrimidine dehydrogenase (NAD+) subunit PreT: C4K39_2474; dihydropyrimidine dehydrogenase (NAD+) subunit PreA: C4K39_2473.
2) 5,6-Dihydrouracil => 3-Ureidopropionate. 5,6-Dihydrouracil + H2O <=> 3-Ureidopropionate (R02269, EC 3.5.2.2). Catalysed by dihydropyrimidinase: C4K39_2475.
3) 3-Ureidopropionate => beta-Alanine. 3-Ureidopropionate + H2O <=> beta-Alanine + CO2 + Ammonia (R00905, EC 3.5.1.6). Catalysed by beta-ureidopropionase / N-carbamoyl-L-amino-acid hydrolase: C4K39_2477, C4K39_6059.
4) New starting compound: Thymine => (R)-5,6-Dihydrothymine. (R)-5,6-Dihydrothymine + NAD+ <=> Thymine + NADH + H+ (R11026, EC 1.3.1.1). Catalysed by dihydropyrimidine dehydrogenase (NAD+) subunit PreT: C4K39_2474; dihydropyrimidine dehydrogenase (NAD+) subunit PreA: C4K39_2473.
5) (R)-5,6-Dihydrothymine => (R)-3-Ureidoisobutyrate. (R)-5,6-Dihydrothymine + H2O <=> (R)-3-Ureidoisobutyrate (R03055, EC 3.5.2.2). Catalysed by dihydropyrimidinase: C4K39_2475.
6) (R)-3-Ureidoisobutyrate => (R)-3-Amino-2-methylpropanoate. (R)-3-Ureidoisobutyrate + H2O <=> (R)-3-Amino-2-methylpropanoate + CO2 + Ammonia (R04666, EC 3.5.1.6). Catalysed by beta-ureidopropionase / N-carbamoyl-L-amino-acid hydrolase: C4K39_2477, C4K39_6059.

Pantothenate biosynthesis, valine/L-aspartate => pantothenate (module M00119, partly present)
1) L-Valine <=> 3-Methyl-2-oxobutanoic acid. L-Valine + 2-Oxoglutarate <=> 3-Methyl-2-oxobutanoic acid + L-Glutamate (R01214, EC 2.6.1.42). Catalysed by branched-chain amino acid aminotransferase: C4K39_2456.
2) 3-Methyl-2-oxobutanoic acid => 2-Dehydropantoate. 5,10-Methylenetetrahydrofolate + 3-Methyl-2-oxobutanoic acid + H2O <=> Tetrahydrofolate + 2-Dehydropantoate (R01226, EC 2.1.2.11). Catalysed by 3-methyl-2-oxobutanoate hydroxymethyltransferase: C4K39_4375.
3) 2-Dehydropantoate <=> (R)-Pantoate. (R)-Pantoate + NADP+ <=> 2-Dehydropantoate + NADPH + H+ (R02472, EC 1.1.1.169). Catalysed by 2-dehydropantoate 2-reductase: C4K39_4850, C4K39_6189.
4) New starting compound: L-Aspartate => beta-Alanine. Reaction R00489. No gene is listed for this step.
5) (R)-Pantoate + beta-Alanine => Pantothenate. ATP + (R)-Pantoate + beta-Alanine <=> AMP + Diphosphate + Pantothenate (R02473, EC 6.3.2.1). Catalysed by pantoate--beta-alanine ligase: C4K39_4374.

Further reactions
- 3-Aminopropanal => beta-Alanine. 3-Aminopropanal + NAD+ + H2O <=> beta-Alanine + NADH + H+ (R00904, EC 1.2.1.3). Catalysed by aldehyde dehydrogenase (NAD+): C4K39_3057, C4K39_5002, C4K39_5611.
- Pantetheine 4'-phosphate <=> Dephospho-CoA. Dephospho-CoA + H2O <=> Pantetheine 4'-phosphate + AMP (R03036, EC 3.6.1.9). Catalysed by nucleoside triphosphate diphosphatase: C4K39_3429.
- CoA + Apo-[acyl-carrier protein] => Acyl-carrier protein + Adenosine 3',5'-bisphosphate. CoA + Apo-[acyl-carrier protein] <=> Adenosine 3',5'-bisphosphate + Acyl-carrier protein (R01625, EC 2.7.8.7). Catalysed by enterobactin synthetase component D / holo-[acyl-carrier protein] synthase: C4K39_3402.
- Acyl-carrier protein => Pantetheine 4'-phosphate + Apo-[acyl-carrier protein]. Acyl-carrier protein + H2O <=> Pantetheine 4'-phosphate + Apo-[acyl-carrier protein] (R01623, EC 3.1.4.14). Catalysed by acyl carrier protein phosphodiesterase: C4K39_1392.
- Pyruvate => (S)-2-Acetolactate. (S)-2-Acetolactate + CO2 <=> 2 Pyruvate (R00226, EC 2.2.1.6). Catalysed by acetolactate synthase I/II/III large subunit: C4K39_4397, C4K39_4614, C4K39_4813; acetolactate synthase I/III small subunit: C4K39_4398.
- (S)-2-Acetolactate => (R)-2,3-Dihydroxy-3-methylbutanoate. (R)-2,3-Dihydroxy-3-methylbutanoate + NADP+ <=> (S)-2-Acetolactate + NADPH + H+ (R04439, EC 1.1.1.86). Catalysed by ketol-acid reductoisomerase: C4K39_4399.
- (R)-2,3-Dihydroxy-3-methylbutanoate => 3-Methyl-2-oxobutanoic acid. (R)-2,3-Dihydroxy-3-methylbutanoate <=> 3-Methyl-2-oxobutanoic acid + H2O (R04441, EC 4.2.1.9). Catalysed by dihydroxy-acid dehydratase: C4K39_3789.
- Pantetheine => Pantetheine 4'-phosphate. ATP + Pantetheine <=> ADP + Pantetheine 4'-phosphate (R02971, EC 2.7.1.33). Catalysed by type I pantothenate kinase: C4K39_3730.
- N-((R)-Pantothenoyl)-L-cysteine => (R)-4'-Phosphopantothenoyl-L-cysteine. ATP + N-((R)-Pantothenoyl)-L-cysteine <=> ADP + (R)-4'-Phosphopantothenoyl-L-cysteine (R04391, EC 2.7.1.33). Catalysed by type I pantothenate kinase: C4K39_3730.

Compounds on the reference map, across all species
CoA; Pyruvate; L-Aspartate; Adenosine 3',5'-bisphosphate; L-Cysteine; beta-Alanine; Uracil; 3-Methyl-2-oxobutanoic acid; L-Valine; Acyl-carrier protein; 5,6-Dihydrouracil; (R)-Pantoate; Spermine; Pantetheine; Pantothenate; Dephospho-CoA; 2-Dehydropantoate; (R)-4-Dehydropantoate; (R)-3,3-Dimethylmalate; Pantetheine 4'-phosphate; 3-Ureidopropionate; D-4'-Phosphopantothenate; Apo-[acyl-carrier protein]; N-((R)-Pantothenoyl)-L-cysteine; (R)-2,3-Dihydroxy-3-methylbutanoate; (R)-4'-Phosphopantothenoyl-L-cysteine; 3-Aminopropanal; Pantothenol; (S)-2-Acetolactate; (R)-4-Phosphopantoate

Modules complete in this genome
- Valine/isoleucine biosynthesis, pyruvate => valine / 2-oxobutanoate => isoleucine (M00019)
- Pyrimidine degradation, uracil => beta-alanine, thymine => 3-aminoisobutanoate (M00046)
- Coenzyme A biosynthesis, pantothenate => CoA (M00120)

Related pathways
- Glycolysis / Gluconeogenesis; Pyrimidine metabolism; Alanine, aspartate and glutamate metabolism; Cysteine and methionine metabolism; Arginine and proline metabolism; beta-Alanine metabolism; Propanoate metabolism
